Glycerolipid metabolism - Providencia lanzhouensis
KEGG pathway plaz00561
Organism: Providencia lanzhouensis (Prokaryotes > Bacteria > Enterobacteria > Providencia)
Derived from the reference map by orthology, which does not show that the pathway is active here.
Class: Metabolism > Lipid metabolism

[Reactions]
sn-Glycerol 3-phosphate => 1-Acyl-sn-glycerol 3-phosphate. sn-Glycerol 3-phosphate + Acyl-CoA <=> 1-Acyl-sn-glycerol 3-phosphate + CoA (R00851, EC 2.3.1.15). Catalysed by glycerol-3-phosphate O-acyltransferase: plsB (ACIH2S_02060).
1-Acyl-sn-glycerol 3-phosphate => Phosphatidate. Phosphatidate + CoA <=> 1-Acyl-sn-glycerol 3-phosphate + Acyl-CoA (R02241, EC 2.3.1.51). Catalysed by 1-acyl-sn-glycerol-3-phosphate acyltransferase: ACIH2S_15685.
Glycerol => sn-Glycerol 3-phosphate. ATP + Glycerol <=> ADP + sn-Glycerol 3-phosphate (R00847, EC 2.7.1.30). Catalysed by glycerol kinase: ACIH2S_14665, glpK (ACIH2S_18930).
Acyl phosphate + sn-Glycerol 3-phosphate => 1-Acyl-sn-glycerol 3-phosphate. Acyl phosphate + sn-Glycerol 3-phosphate <=> 1-Acyl-sn-glycerol 3-phosphate + Orthophosphate (R12241, EC 2.3.1.275). Catalysed by acyl phosphate:glycerol-3-phosphate acyltransferase: plsY (ACIH2S_15785).
1,2-Diacyl-sn-glycerol => Phosphatidate. ATP + 1,2-Diacyl-sn-glycerol <=> ADP + Phosphatidate (R02240, EC 2.7.1.107). Catalysed by diacylglycerol kinase (ATP): ACIH2S_02065.
D-Glycerate => 2-Phospho-D-glycerate. D-Glycerate + ATP <=> 2-Phospho-D-glycerate + ADP (R08572, EC 2.7.1.165). Catalysed by glycerate 2-kinase: ACIH2S_16840.
Acyl-[acyl-carrier protein] => Acyl phosphate. Acyl-[acyl-carrier protein] + Orthophosphate <=> Acyl phosphate + Acyl-carrier protein (R12240, EC 2.3.1.274). Catalysed by phosphate acyltransferase: plsX (ACIH2S_11430).
